Hydrogen sulfide biosynthesis in Alectoria fallacina

Class: Sulfur metabolism. Proteins placed by automatic annotation (unreviewed entries).

Sub-pathway: sulfite from sulfate
Step 1 of 3: sulfate adenylyltransferase (EC 2.7.7.4); adenylyl-sulfate kinase (EC 2.7.1.25). Genes: MET3 (ALECFALPRED_010684, A0A8H3F2I9)
  sulfate + ATP + H(+) = adenosine 5'-phosphosulfate + diphosphate [RHEA:18133]
  adenosine 5'-phosphosulfate + ATP = 3'-phosphoadenylyl sulfate + ADP + H(+) [RHEA:24152]
